L-methionine biosynthesis via de novo pathway in Maribacter vaceletii

Class: Amino-acid biosynthesis. Proteins placed by automatic annotation (unreviewed entries).

Sub-pathway: L-homocysteine from O-succinyl-L-homoserine
Step 1 of 1. Genes: metZ (CLV91_2930, A0A495DTK8)
  O-succinyl-L-homoserine + hydrogen sulfide = L-homocysteine + succinate [RHEA:27826]

Sub-pathway: L-homoserine from L-aspartate
Step 1 of 3: aspartate kinase (EC 2.7.2.4). Genes: CLV91_0612 (A0A495ECE1)
  L-aspartate + ATP = 4-phospho-L-aspartate + ADP [RHEA:23776]
Step 1 of 3: aspartate kinase (EC 2.7.2.4); homoserine dehydrogenase (EC 1.1.1.3). Genes: CLV91_2928 (A0A495DSW9), CLV91_2838 (A0A495DV43)
  L-aspartate + ATP = 4-phospho-L-aspartate + ADP [RHEA:23776]
  L-homoserine + NAD(+) = L-aspartate 4-semialdehyde + NADH + H(+) [RHEA:15757]
  L-homoserine + NADP(+) = L-aspartate 4-semialdehyde + NADPH + H(+) [RHEA:15761]
Step 2 of 3: aspartate-semialdehyde dehydrogenase (EC 1.2.1.11). Genes: asd (CLV91_0967, A0A495EDK9)
  L-aspartate 4-semialdehyde + phosphate + NADP(+) = 4-phospho-L-aspartate + NADPH + H(+) [RHEA:24284]

Sub-pathway: L-methionine from L-homocysteine (MetE route)
Step 1 of 1: 5-methyltetrahydropteroyltriglutamate--homocysteine S-methyltransferase (EC 2.1.1.14). Genes: metE (CLV91_2664, A0A495DTU3)
  5-methyltetrahydropteroyltri-L-glutamate + L-homocysteine = tetrahydropteroyltri-L-glutamate + L-methionine [RHEA:21196]

Sub-pathway: L-methionine from L-homocysteine (MetH route)
Step 1 of 1: methionine synthase (EC 2.1.1.13). Genes: CLV91_2950 (A0A495DTM5)
  (6S)-5-methyl-5,6,7,8-tetrahydrofolate + L-homocysteine = (6S)-5,6,7,8-tetrahydrofolate + L-methionine [RHEA:11172]
